Ubiquinone biosynthesis in Acinetobacter piscicola

Class: Cofactor biosynthesis. Proteins placed by automatic annotation (unreviewed entries).

Member: 4-hydroxybenzoate polyprenyltransferase (EC 2.5.1.39). Genes: ubiA (G0028_05425, A0A7S6VV83)
  all-trans-octaprenyl diphosphate + 4-hydroxybenzoate = 4-hydroxy-3-(all-trans-octaprenyl)benzoate + diphosphate [RHEA:27782]
Member: 2-methoxy-6-polyprenyl-1,4-benzoquinol methylase (EC 2.1.1.201); demethylmenaquinone methyltransferase (EC 2.1.1.163). Genes: ubiE (G0028_02140, A0A7S7AGE5)
  a 2-methoxy-6-(all-trans-polyprenyl)benzene-1,4-diol + S-adenosyl-L-methionine = a 5-methoxy-2-methyl-3-(all-trans-polyprenyl)benzene-1,4-diol + S-adenosyl-L-homocysteine + H(+) [RHEA:28286]
  a 2-demethylmenaquinol + S-adenosyl-L-methionine = a menaquinol + S-adenosyl-L-homocysteine + H(+) [RHEA:42640]
Member: 3-demethylubiquinol 3-O-methyltransferase (EC 2.1.1.64); 2-polyprenyl-6-hydroxyphenol methylase (EC 2.1.1.222). Genes: ubiG (G0028_00330, A0A7S7AFW0)
  a 3-demethylubiquinol + S-adenosyl-L-methionine = a ubiquinol + S-adenosyl-L-homocysteine + H(+) [RHEA:44380]
  a 3-(all-trans-polyprenyl)benzene-1,2-diol + S-adenosyl-L-methionine = a 2-methoxy-6-(all-trans-polyprenyl)phenol + S-adenosyl-L-homocysteine + H(+) [RHEA:31411]
Member: 3-demethoxyubiquinol 3-hydroxylase (EC 1.14.99.60). Genes: coq7 (G0028_07080, A0A7S6VVP3)
  a 5-methoxy-2-methyl-3-(all-trans-polyprenyl)benzene-1,4-diol + AH2 + O2 = a 3-demethylubiquinol + A + H2O [RHEA:50908]
Other members. Genes: ubiH (G0028_13565, A0A7S6VXR4), G0028_13560 (A0A7S6VXT3)
